One subsystem of Gut microbiome atlas model msp_1361, a genome-scale metabolic model of unclassified Porphyromonas (metagenomic species pangenome msp_1361): 3 reactions.
The model file names no subsystems; reactions are grouped by the subsystem or pathway that their identifiers have in BiGG, VMH, KEGG or MetaCyc, so a group may be only a fragment of its pathway.

1. 2,5-dioxopentanoate:NADP+ 5-oxidoreductase, EC 1.2.1.26
   H2O + NADP + 2,5-Dioxopentanoate => NADPH + 2-Oxoglutarate + 2 H+  (cytosol)

2. UDPglucose:NAD+ oxidoreductase, EC 1.1.1.22
   H2O + 2 NAD + UDP-glucose => 2 NADH + 3 H+ + UDPglucuronate  (cytosol)

3. ATP:D-xylulose 5-phosphotransferase, EC 2.7.1.17
   ATP + D-Lyxulose => ADP + D-Xylulose5-phosphate  (cytosol)

Subsystem: Pentose and glucuronate interconversions